(R)-mevalonate biosynthesis in Pomatorhinus ruficollis

Class: Metabolic intermediate biosynthesis. Proteins placed by automatic annotation (unreviewed entries).

Sub-pathway: (R)-mevalonate from acetyl-CoA
Step 2 of 3: hydroxymethylglutaryl-CoA synthase (EC 2.3.3.10). Genes: Hmgcs1 (PORRUF_R07497, A0A7L4IVU2), Hmgcs2 (PORRUF_R00662, A0A7L4J8K3)
  acetoacetyl-CoA + acetyl-CoA + H2O = (3S)-3-hydroxy-3-methylglutaryl-CoA + CoA + H(+) [RHEA:10188]
Step 3 of 3: hydroxymethylglutaryl-CoA reductase (NADPH) (EC 1.1.1.34). Genes: Hmgcr (PORRUF_R03622, A0A7L4IWW7)
  (R)-mevalonate + 2 NADP(+) + CoA = (3S)-3-hydroxy-3-methylglutaryl-CoA + 2 NADPH + 2 H(+) [RHEA:15989]
